A KEGG organism pathway
Organism: Desulfofundulus kuznetsovii (Prokaryotes > Bacteria > Clostridia > Desulfofundulus)
Projected from a reference pathway through KEGG orthologs, so not all of it need apply to this organism.

[Reactions]
* D-Glucose 1-phosphate => dTDP-glucose. dTTP + D-Glucose 1-phosphate <=> Diphosphate + dTDP-glucose (R02328, EC 2.7.7.24). Catalysed by glucose-1-phosphate thymidylyltransferase: Desku_0716.
* dTDP-glucose => dTDP-4-oxo-6-deoxy-D-glucose. dTDP-glucose <=> dTDP-4-oxo-6-deoxy-D-glucose + H2O (R06513, EC 4.2.1.46). Catalysed by dTDP-glucose 4,6-dehydratase: Desku_0719.

This pathway is Acarbose and validamycin biosynthesis - Desulfofundulus kuznetsovii.
KEGG pathway dku00525
Class: Metabolism > Biosynthesis of other secondary metabolites
